Pathway: Biosynthesis of ansamycins - Streptomyces scabiei
KEGG pathway scb01051
Organism: Streptomyces scabiei (Prokaryotes > Bacteria > Actinomycetota > Streptomyces)
Derived from the reference map by orthology, which does not show that the pathway is active here.
Class: Metabolism > Metabolism of terpenoids and polyketides

Reactions:
  Aminofructose 6-phosphate => Iminoerythrose 4-phosphate. Aminofructose 6-phosphate + D-Ribose 5-phosphate <=> Iminoerythrose 4-phosphate + Sedoheptulose 7-phosphate (R06590, EC 2.2.1.1). Catalysed by transketolase: tktA2 (SCAB_17411), tktA (SCAB_69921).
  20-O-Methyl-19-chloroproansamitocin => N-Demethyl-desepoxymaytansinol. 20-O-Methyl-19-chloroproansamitocin + Carbamoyl phosphate <=> N-Demethyl-desepoxymaytansinol + Orthophosphate (R09853, EC 2.1.3.-). Catalysed by 7-O-carbamoyltransferase: SCAB_84021.
  Ansamitocinoside P-3 => 4''-O-Carbamoyl ansamitocinoside P-3. Ansamitocinoside P-3 + Carbamoyl phosphate <=> 4''-O-Carbamoyl ansamitocinoside P-3 + Orthophosphate (R09858, EC 2.1.3.-). Catalysed by 7-O-carbamoyltransferase: SCAB_84021.

Other genes on the map:
  SCAB_83941: putative methoxymalonate biosynthesis protein [K16024]
  SCAB_83951: putative methoxymalonate biosynthesis protein [K16025]
  SCAB_83961: putative methoxymalonate biosynthesis protein [K16026; EC 1.2.99.11]
  SCAB_83971: putative methoxymalonate biosynthesis protein [K16027]
  SCAB_84051: putative O-methyltransferase [K16028]

Compounds on the reference map, across all species:
UDP-glucose; Rifamycin B; Rifamycin; Ansamitocin P-3; AminoDAHP; 3-Amino-5-hydroxybenzoate; 5-Amino-5-deoxy-3-dehydroshikimate; AminoDHQ; Proansamycin X; Proansamitocin; UDP-3-ketoglucose; UDP-kanosamine; Kanosamine; Kanosamine 6-phosphate; Aminofructose 6-phosphate; Iminoerythrose 4-phosphate; Protorifamycin I; Rifamycin W; Rifamycin S; 34a-Deoxy-rifamycin W; Rifamycin W-hemiacetal; Rifamycin Z; Demethyl-desacetyl-rifamycin S; 27-O-Demethyl-25-O-desacetylrifamycin SV; 27-O-Demethylrifamycin SV; 19-Chloroproansamitocin; 20-O-Methyl-19-chloroproansamitocin; N-Demethyl-desepoxymaytansinol; N-Demethyl-desepoxyansamitocin P-3; N-Demethylansamitocin P-3; Ansamitocinoside P-3; 4''-O-Carbamoyl ansamitocinoside P-3

Related pathways:
  Amino sugar and nucleotide sugar metabolism
